# Biotin metabolism - Nibribacter ruber
KEGG pathway nib00780
Organism: Nibribacter ruber (Prokaryotes > Bacteria > Bacteroidota > Nibribacter)
Genes are placed on KEGG's reference pathway by orthology. The organism may not use every step.
Class: Metabolism > Metabolism of cofactors and vitamins

Biotin (vitamin H or vitamin B7) is the essential cofactor of biotin-dependent carboxylases, such as pyruvate carboxylase and acetyl-CoA carboxylase. Mammals cannot synthesize biotin, while in bacteria, fungi, and plants it is synthesized from pimelate thioester through different pathways. In E. coli and many organisms, pimelate thioester is derived from malonyl-ACP. The pathway starts with the methylation to malonyl-ACP methyl ester, followed by the fatty acid chain elongation cycle to form pimeloyl-ACP methyl ester, which is then demethylated to form pimeloyl-ACP. Pimeloyl-ACP is converted to biotin through the final four steps in the biotin bicyclic ring assembly, which are conserved among biotin-producing organisms. In B. subtilis, biotin is derived from pimeloyl-ACP formed by oxidative cleavage of long-chain acyl-ACPs. Some bacteria synthesize biotin from pimeloyl-CoA derived from pimelate. Biotin is covalently attached to biotin-dependent carboxylase by biotin protein ligase, also known as holocarboxylase synthase in mammals, to form an active holocarboxylase. After degradation of the biotinylated carboxylase into biocytin, it is further degraded by biotinidase to release free biotin, which is recycled in holocarboxylase synthesis. Biotin is catabolized by beta-oxidation of the valeric acid side chain or oxidation of sulfur in the heterocyclic ring.

Biotin biosynthesis, pimeloyl-ACP/CoA => biotin (module M00123, complete in this genome):
Step 1: Pimeloyl-[acyl-carrier protein] => 8-Amino-7-oxononanoate. Pimeloyl-[acyl-carrier protein] + L-Alanine <=> 8-Amino-7-oxononanoate + Acyl-carrier protein + CO2 (R10124, EC 2.3.1.47). Catalysed by 8-amino-7-oxononanoate synthase: GU926_04240.
Step 2: New starting compound: Pimeloyl-CoA => 8-Amino-7-oxononanoate. Pimeloyl-CoA + L-Alanine <=> 8-Amino-7-oxononanoate + CoA + CO2 (R03210, EC 2.3.1.47). Catalysed by 8-amino-7-oxononanoate synthase: GU926_04240.
Step 3: 8-Amino-7-oxononanoate => 7,8-Diaminononanoate. S-Adenosyl-L-methionine + 8-Amino-7-oxononanoate <=> S-Adenosyl-4-methylthio-2-oxobutanoate + 7,8-Diaminononanoate (R03231, EC 2.6.1.62). Catalysed by adenosylmethionine---8-amino-7-oxononanoate aminotransferase: bioA (GU926_04250).
Step 4: 7,8-Diaminononanoate => Dethiobiotin. ATP + 7,8-Diaminononanoate + CO2 <=> ADP + Orthophosphate + Dethiobiotin (R03182, EC 6.3.3.3). Catalysed by dethiobiotin synthetase: bioD (GU926_04245).
Step 5: Dethiobiotin => Biotin. Dethiobiotin + Sulfur donor + 2 S-Adenosyl-L-methionine + 2 e- + 2 H+ <=> Biotin + 2 L-Methionine + 2 5'-Deoxyadenosine (R01078, EC 2.8.1.6). Catalysed by biotin synthase: bioB (GU926_04235).

Pimeloyl-ACP biosynthesis, BioC-BioH pathway, malonyl-ACP => pimeloyl-ACP (module M00572, partly present):
Step 1: Malonyl-[acyl-carrier protein] => Malonyl-[acp] methyl ester. Reaction R09543. No gene is listed for this step.
Step 2: Malonyl-[acp] methyl ester => 3-Ketoglutaryl-[acp] methyl ester. Malonyl-[acp] methyl ester + Malonyl-[acyl-carrier protein] <=> 3-Ketoglutaryl-[acp] methyl ester + CO2 + Acyl-carrier protein (R10115, EC 2.3.1.179). Catalysed by 3-oxoacyl-[acyl-carrier-protein] synthase II: fabF (GU926_16895), GU926_04255.
Step 3: 3-Ketoglutaryl-[acp] methyl ester => 3-Hydroxyglutaryl-[acp] methyl ester. 3-Ketoglutaryl-[acp] methyl ester + NADPH + H+ <=> 3-Hydroxyglutaryl-[acp] methyl ester + NADP+ (R10116, EC 1.1.1.100). Catalysed by 3-oxoacyl-[acyl-carrier protein] reductase: GU926_13610, fabG (GU926_17545).
Step 4: 3-Hydroxyglutaryl-[acp] methyl ester => Enoylglutaryl-[acp] methyl ester. Reaction R10117. No gene is listed for this step.
Step 5: Enoylglutaryl-[acp] methyl ester => Glutaryl-[acp] methyl ester. Enoylglutaryl-[acp] methyl ester + NADPH + H+ <=> Glutaryl-[acp] methyl ester + NADP+ (R10118, EC 1.3.1.10). Catalysed by enoyl-[acyl-carrier protein] reductase I: GU926_07085.
Step 6: Glutaryl-[acp] methyl ester => 3-Ketopimeloyl-[acp] methyl ester. Glutaryl-[acp] methyl ester + Malonyl-[acyl-carrier protein] <=> 3-Ketopimeloyl-[acp] methyl ester + CO2 + Acyl-carrier protein (R10119, EC 2.3.1.179). Catalysed by 3-oxoacyl-[acyl-carrier-protein] synthase II: fabF, GU926_04255.
Step 7: 3-Ketopimeloyl-[acp] methyl ester => 3-Hydroxypimeloyl-[acp] methyl ester. 3-Ketopimeloyl-[acp] methyl ester + NADPH + H+ <=> 3-Hydroxypimeloyl-[acp] methyl ester + NADP+ (R10120, EC 1.1.1.100). Catalysed by 3-oxoacyl-[acyl-carrier protein] reductase: GU926_13610, fabG.
Step 8: 3-Hydroxypimeloyl-[acp] methyl ester => Enoylpimeloyl-[acp] methyl ester. Reaction R10121. No gene is listed for this step.
Step 9: Enoylpimeloyl-[acp] methyl ester => Pimeloyl-[acyl-carrier protein] methyl ester. Enoylpimeloyl-[acp] methyl ester + NADPH + H+ <=> Pimeloyl-[acyl-carrier protein] methyl ester + NADP+ (R10122, EC 1.3.1.10). Catalysed by enoyl-[acyl-carrier protein] reductase I: GU926_07085.
Step 10: Pimeloyl-[acyl-carrier protein] methyl ester => Pimeloyl-[acyl-carrier protein]. Reaction R09725. No gene is listed for this step.

Further reactions:
  8-Amino-7-(carboxyamino)nonanoate => Dethiobiotin. 8-Amino-7-(carboxyamino)nonanoate + ATP <=> Dethiobiotin + ADP + Orthophosphate (R12934, EC 6.3.3.3). Catalysed by dethiobiotin synthetase: bioD.
  Biotin => Biotinyl-5'-AMP. ATP + Biotin <=> Diphosphate + Biotinyl-5'-AMP (R01074, EC 6.3.4.15). Catalysed by BirA family transcriptional regulator, biotin operon repressor / biotin---[acetyl-CoA-carboxylase] ligase: GU926_16825.
  Biotinyl-5'-AMP => Holo-[carboxylase]. Biotinyl-5'-AMP + Apo-[carboxylase] <=> AMP + Holo-[carboxylase] (R05145, EC 6.3.4.15). Catalysed by BirA family transcriptional regulator, biotin operon repressor / biotin---[acetyl-CoA-carboxylase] ligase: GU926_16825.

Modules complete in this genome:
  Biotin biosynthesis, pimeloyl-ACP/CoA => biotin (M00123)
